# PLCL1
Organism: Homo sapiens
Evidence: text mining, prediction, high-throughput screens or automatic expansion of pathway diagrams; not curated as such by hand
Identifier: Q15111
Protein name: Inactive phospholipase C-like protein 1

Text-mined or predicted regulation:
- RUNX1 (Runt-related transcription factor 1) regulates transcription of PLCL1 [PAZAR, DoRothEA confidence D; PMID 20019798]
- Transcription factors without a cited paper, each regulates transcription of PLCL1: AHR, ARNT, FOSL1, GTF2B, HES1, HMBOX1, IKZF1, IRF4, MAFG, MEF2A, MEIS2, MYB, NFE2L1, NFIC, NME2, ONECUT1, PBX2, PKNOX1, POU4F2, RELB, SOX6, TAL1, TBX21, TWIST1, ZEB2, ZNF644, ZZZ3 [ReMap, DoRothEA confidence D]; CEBPA, E2F4, EGR1, ESR1, ETS1, FOS, FOXA1, GATA2, HNF4A, PRDM14, TFAP2C, TP53 [PAZAR, DoRothEA confidence D]; CTCF [ENCODE-proximal, PAZAR, DoRothEA confidence D]; GATA3, SOX2, SPI1 [PAZAR, ReMap, DoRothEA confidence B]; MITF [ARACNe-GTEx, PAZAR, DoRothEA confidence D]; PBX3 [ENCODE-proximal, ReMap, DoRothEA confidence D]; STAT1 [JASPAR, PAZAR, DoRothEA confidence C]; TEAD4 [JASPAR, ReMap, DoRothEA confidence C]